Selenocysteinyl-tRNA(Sec) biosynthesis in Mycena chlorophos

Class: Aminoacyl-tRNA biosynthesis. Proteins placed by automatic annotation (unreviewed entries).

Other members. Genes: HMN09_00654000 (A0A8H6T3N3), HMN09_00288100 (A0A8H6TKL9)
